Pantothenate and CoA biosynthesis - Pyxicephalus adspersus (African bullfrog)
KEGG pathway pads00770
Organism: Pyxicephalus adspersus (African bullfrog) (Eukaryotes > Animals > Amphibians > Anura)
Genes are placed on KEGG's reference pathway by orthology. The organism may not use every step.
Only part of this genome's gene assignments is listed here.
Class: Metabolism > Metabolism of cofactors and vitamins

## Coenzyme A biosynthesis, pantothenate => CoA (module M00120, complete in this genome)
(1) Pantothenate => D-4'-Phosphopantothenate. ATP + Pantothenate <=> ADP + D-4'-Phosphopantothenate (R03018, EC 2.7.1.33). Catalysed by type II pantothenate kinase: PANK3 (140323600), PANK2 (140327289), PANK1 (140340127).
(2) D-4'-Phosphopantothenate => (R)-4'-Phosphopantothenoyl-L-cysteine. ATP + D-4'-Phosphopantothenate + L-Cysteine <=> AMP + Diphosphate + (R)-4'-Phosphopantothenoyl-L-cysteine (R04230, EC 6.3.2.51). Catalysed by phosphopantothenate---cysteine ligase (ATP): PPCS (140341419).
(3) (R)-4'-Phosphopantothenoyl-L-cysteine => Pantetheine 4'-phosphate. (R)-4'-Phosphopantothenoyl-L-cysteine <=> Pantetheine 4'-phosphate + CO2 (R03269, EC 4.1.1.36). Catalysed by phosphopantothenoylcysteine decarboxylase: PPCDC (140324384).
(4) Pantetheine 4'-phosphate <=> Dephospho-CoA. ATP + Pantetheine 4'-phosphate <=> Diphosphate + Dephospho-CoA (R03035, EC 2.7.7.3). Catalysed by phosphopantetheine adenylyltransferase / dephospho-CoA kinase: COASY (140325877).
(5) Dephospho-CoA => CoA. ATP + Dephospho-CoA <=> ADP + CoA (R00130, EC 2.7.1.24). Catalysed by phosphopantetheine adenylyltransferase / dephospho-CoA kinase: COASY.

## Pyrimidine degradation, uracil => beta-alanine, thymine => 3-aminoisobutanoate (module M00046, complete in this genome)
(1) Uracil <=> 5,6-Dihydrouracil. 5,6-Dihydrouracil + NADP+ <=> Uracil + NADPH + H+ (R00978, EC 1.3.1.2). Catalysed by dihydropyrimidine dehydrogenase (NADP+): DPYD (140336615).
(2) 5,6-Dihydrouracil => 3-Ureidopropionate. 5,6-Dihydrouracil + H2O <=> 3-Ureidopropionate (R02269, EC 3.5.2.2). Catalysed by dihydropyrimidinase: DPYS (140330561).
(3) 3-Ureidopropionate => beta-Alanine. 3-Ureidopropionate + H2O <=> beta-Alanine + CO2 + Ammonia (R00905, EC 3.5.1.6). Catalysed by beta-ureidopropionase: UPB1 (140333705).
(4) New starting compound: Thymine => (R)-5,6-Dihydrothymine. (R)-5,6-Dihydrothymine + NADP+ <=> Thymine + NADPH + H+ (R01415, EC 1.3.1.2). Catalysed by dihydropyrimidine dehydrogenase (NADP+): DPYD.
(5) (R)-5,6-Dihydrothymine => (R)-3-Ureidoisobutyrate. (R)-5,6-Dihydrothymine + H2O <=> (R)-3-Ureidoisobutyrate (R03055, EC 3.5.2.2). Catalysed by dihydropyrimidinase: DPYS.
(6) (R)-3-Ureidoisobutyrate => (R)-3-Amino-2-methylpropanoate. (R)-3-Ureidoisobutyrate + H2O <=> (R)-3-Amino-2-methylpropanoate + CO2 + Ammonia (R04666, EC 3.5.1.6). Catalysed by beta-ureidopropionase: UPB1.

## Further reactions
  L-Valine <=> 3-Methyl-2-oxobutanoic acid. L-Valine + 2-Oxoglutarate <=> 3-Methyl-2-oxobutanoic acid + L-Glutamate (R01214, EC 2.6.1.42). Catalysed by branched-chain amino acid aminotransferase: BCAT1 (140323134), 140341199.
  3-Aminopropanal => beta-Alanine. 3-Aminopropanal + NAD+ + H2O <=> beta-Alanine + NADH + H+ (R00904, EC 1.2.1.3). Catalysed by aldehyde dehydrogenase (NAD+): 140326121, ALDH2 (140333878), ALDH3A2 (140334789), ALDH16A1 (140341147).
  Pantetheine 4'-phosphate <=> Dephospho-CoA. Dephospho-CoA + H2O <=> Pantetheine 4'-phosphate + AMP (R03036, EC 3.6.1.9). Catalysed by ectonucleotide pyrophosphatase/phosphodiesterase family member 1/3: ENPP3 (140328952), 140328954.
  CoA + Apo-[acyl-carrier protein] => Acyl-carrier protein + Adenosine 3',5'-bisphosphate. CoA + Apo-[acyl-carrier protein] <=> Adenosine 3',5'-bisphosphate + Acyl-carrier protein (R01625, EC 2.7.8.-). Catalysed by 4'-phosphopantetheinyl transferase: AASDHPPT (140321871).
  Pantetheine => Pantetheine 4'-phosphate. ATP + Pantetheine <=> ADP + Pantetheine 4'-phosphate (R02971, EC 2.7.1.33). Catalysed by type II pantothenate kinase: PANK3, PANK2, PANK1.
  N-((R)-Pantothenoyl)-L-cysteine => (R)-4'-Phosphopantothenoyl-L-cysteine. ATP + N-((R)-Pantothenoyl)-L-cysteine <=> ADP + (R)-4'-Phosphopantothenoyl-L-cysteine (R04391, EC 2.7.1.33). Catalysed by type II pantothenate kinase: PANK3, PANK2, PANK1.

## Modules complete in this genome
  Pyrimidine degradation, uracil => beta-alanine, thymine => 3-aminoisobutanoate (M00046)
  Coenzyme A biosynthesis, pantothenate => CoA (M00120)
